Organism: Prunus avium
Source: SweetcherryCyc enzyme list, placed on PMN pathways by enzyme name (computationally predicted pathway/genome database)

Reactions in order:
1. glycine + a [glycine-cleavage complex H protein] N6-[(R)-lipoyl]-L-lysine + H+ <=> a [glycine-cleavage complex H protein] N6-aminomethyldihydrolipoyl-L-lysine + CO2 (EC 1.4.4.2)
   enzyme: glycine decarboxylase, encoded by PAV_SC0000069.1_G840.1.MK, PAV_SC0001543.1_G100.1.MK
   follows step 3
2. a [glycine-cleavage complex H protein] N6-aminomethyldihydrolipoyl-L-lysine + a tetrahydrofolate <=> a [glycine-cleavage complex H protein] N6-dihydrolipoyl-L-lysine + a 5,10-methylenetetrahydrofolate + ammonium (EC 2.1.2.10)
   enzyme: aminomethyltransferase, encoded by PAV_SC0000910.1_G120.1.MK, PAV_SC0001196.1_G090.1.MK, PAV_SC0001543.1_G100.1.MK
3. a [glycine-cleavage complex H protein] N6-dihydrolipoyl-L-lysine + NAD+ <=> a [glycine-cleavage complex H protein] N6-[(R)-lipoyl]-L-lysine + NADH + H+ (EC 1.8.1.4)
   enzyme: H-Gcv-protein-(dihydrolipoyl)lysine:NAD+ oxidoreductase, encoded by PAV_SC0001543.1_G100.1.MK

Genes (4): PAV_SC0000069.1_G840.1.MK, PAV_SC0001543.1_G100.1.MK, PAV_SC0000910.1_G120.1.MK, PAV_SC0001196.1_G090.1.MK

Pathway name: glycine cleavage

Identifier: GLYCLEAV-PWY
Synonyms: glycine cleavage system; glycine decarboxylase complex; gcv system; glycine cleavage complex
Pathway class: Glycine Degradation
Evidence in the reference record: experimental

Summary (from the reference record of this pathway):
General Background 2-oxo acid dehydrogenase complexes convert 2-oxo acids to the corresponding acyl-CoA derivatives and produce NADH and CO2 in an irreversible reaction. Five members of this family are known at present, including the pyruvate dehydrogenase complex (PDHC), the 2-oxoglutarate dehydrogenase complex (OGDHC), the branched-chain α-keto acid dehydrogenase complex (BCDHC), the glycine cleavage complex (GDHC - this pathway), and the acetoin dehydrogenase complex (ADHC). They all function at strategic points in (usually aerobic) catabolic pathways and are subject to stringent control [PMID 9655933]. With the exception of GDHC, the 2-oxo acid dehydrogenase complexes share a common structure. They consist of three main components, namely a 2-oxo acid dehydrogenase (E1), a dihydrolipoamide acyltransferase (E2), and dihydrolipoamide dehydrogenase (E3). In Gram-positive bacteria and mitochondria, the E1 component is a heterodimer composed of two subunits, while in Gram-negative bacteria it is made of a single type of subunit. In all cases described so far, many copies of each subunit assemble to form the full complex. For example, the Escherichia coli K-12 pyruvate dehydrogenase comprises 24, 24, and 12 units of the E1, E2, and E3 components, respectively. The core of the complex is made of either 24 (Gram-negative bacteria) or 60 (mitochondria) E2 units, which contain the lipoyl active site in the form of lipoyllysine, as well as binding sites for the other two subunits. E1, which contains a thiamine diphosphate cofactor, catalyzes the binding of the 2-oxo acid to the lipoyl group of E2, which then transfers an acyl group (the nature of the acyl group depends on the particular enzyme) to coenzyme A, forming an acyl-CoA. During this transfer, the lipoyl group is reduced to dihydrolipoyl. E3 then transfers the protons to NAD, forming NADH and restoring the dihydrolipoyllysine group back to lipoyllysine. Cryoelectron microscopy of PDHC from Geobacillus stearothermophilus [PMID 12411477] and ox kidney [PMID 11752427] has revealed that the E2 inner core is surrounded by an outer shell of E1 and E3 components, with the lipoyl domains confined to the annular space between them where they must make successive journeys between the three types of active sites (E1-E3), which are physically far apart [PMID 12795594]. About This Pathway In eukaryotes the mitochondrial glycine cleavage complex (glycine decarboxylase complex) is a loosely-associated multienzyme complex that catalyzes the oxidative cleavage of glycine to carbon dioxide, ammonia, and a methylene group, in a multistep reaction (in [PMID 15791207]). The methylene group, carried by 5,10-methylenetetrahydropteroyl mono-L-glutamate, enters cellular one-carbon metabolism. In mammals, it is the primary pathway for glycine catabolism [PMID 6402507]. The glycine cleavage complex is composed of four different proteins: the P-protein (EC 1.4.4.2, glycine dehydrogenase (aminomethyl-transferring)); the T-protein (EC 2.1.2.10, aminomethyltransferase); the L-protein (EC 1.8.1.4, dihydrolipoyl dehydrogenase); and the H-protein (lipoyl-carrier protein, a non-enzyme that contains a lipoyl group that interacts successively with the three other components of the complex during the enzymatic reactions. The L-protein (also known as the E3 component) also participates in the pyruvate decarboxylation to acetyl CoA, the 2-oxoglutarate decarboxylation to succinyl-CoA, and the 2-oxoisovalerate decarboxylation to isobutanoyl-CoA multienzyme systems. In plants, this complex is known as the glycine decarboxylase complex and functions in photorespiration. Its components from the mitochondria of Pisum sativum (pea) leaf have been extensively studied [PMID 3080433] and reviewed in [PMID 11286922]. In vertebrates, the components of the glycine cleavage complex from Gallus gallus (chicken) have been well studied [PMID 1993704, 1526969, 1993703]. The glycine cleavage complex is also present in bacteria as shown here for the Escherichia coli glycine cleavage system [PMID 11495998]. In addition, components of the glycine cleavage complex have been characterized in archaea including the T-protein from Pyrococcus horikoshii [PMID 15272174] and the L-protein from halophilic archaebacteria [PMID 6426463, 8655478] (although the role of the L-protein in glycine metabolism in halophiles is unclear [PMID 8655478]). In yeast, studies have been done on the regulation of genes encoding components of the glycine cleavage complex [PMID 12702322]. In humans, non-ketotic hyperglycinemia results from deficiency-causing mutations in the genes encoding P-protein, or T-protein. This autosomal recessively inherited disorder results in accumulation of large amounts of glycine in body fluids such as plasma and cerebrospinal fluid, causing severe neurological symptoms [PMID 16450403] and in [PMID 16051266]. Mutations in gene DLD that encodes L-protein can result in lipoamide dehydrogenase deficiency, a disease with multiple physiological symptoms and significant morbidity [PMID 9934985]. Crystal structures of the components of the glycine cleavage complex have been determined from plant, animal, and bacterial sources. References include: P-protein [PMID 15791207], T-protein [PMID 15272174, 16051266], L-protein [PMID 10806386], and H-protein [PMID 10806386]. The reactions of the glycine cleavage complex are reversible, and also provide a route for glycine biosynthesis (see MetaCyc pathway glycine biosynthesis II).
